Organism: Streptomyces sporangiiformans. Proteins placed by automatic annotation (unreviewed entries).

Sub-pathway: menaquinol from 1,4-dihydroxy-2-naphthoate
Step 2 of 2: demethylmenaquinone methyltransferase (EC 2.1.1.163). Genes: menG (FGD71_002185, A0A505DRA7)
  a 2-demethylmenaquinol + S-adenosyl-L-methionine = a menaquinol + S-adenosyl-L-homocysteine + H(+) [RHEA:42640]

Not placed at a step:
Member: futalosine hydrolase (EC 3.2.2.26). Genes: mqnB (FGD71_041710, A0A505D2P3)
  futalosine + H2O = dehypoxanthine futalosine + hypoxanthine [RHEA:25904]
Member: 5,8-dihydroxy-2-naphthoate synthase (EC 4.1.99.29). Genes: mqnD (FGD71_041705, A0A505DHH7), mqnD (FGD71_002620, A0A505DR05)
  cyclic dehypoxanthinylfutalosinate = 1,4-dihydroxy-6-naphthoate + dihydroxyacetone [RHEA:33087]
Member: chorismate dehydratase (EC 4.2.1.151). Genes: mqnA (FGD71_011885, A0A505DMC4), mqnA (FGD71_002645, A0A505DR62)
  chorismate = 3-[(1-carboxyvinyl)-oxy]benzoate + H2O [RHEA:40051]

Pathway: menaquinone biosynthesis (quinol/quinone metabolism) in Streptomyces sporangiiformans.
